Organism: Lolium perenne
Source: MapMan bin assignment (PLAZA 5.0)

Genes assigned to this bin (1):
- V3.Lp_chr5_0G16668

MapMan bin: Multi-process regulation > phosphatidylinositol and inositol phosphate system > biosynthesis > inositol phosphate kinase activities > inositol trisphosphate kinase (ITPK4)
Identifier: 27.5.1.5.4
Parent bin: Multi-process regulation > phosphatidylinositol and inositol phosphate system > biosynthesis > inositol phosphate kinase activities
